Pathway: Tryptophan metabolism - Gemmatimonas groenlandica
KEGG pathway ggr00380
Organism: Gemmatimonas groenlandica (Prokaryotes > Bacteria > Gemmatimonadota > Gemmatimonas)
Projected from a reference pathway through KEGG orthologs, so not all of it need apply to this organism.
Only part of this genome's gene assignments is listed here.
Class: Metabolism > Amino acid metabolism

## Reactions
L-Tryptophan => L-Formylkynurenine. L-Tryptophan + Oxygen <=> L-Formylkynurenine (R00678, EC 1.13.11.11). Catalysed by tryptophan 2,3-dioxygenase: HKW67_08955.
5-Hydroxy-L-tryptophan => Serotonin. 5-Hydroxy-L-tryptophan <=> Serotonin + CO2 (R02701, EC 4.1.1.28). Catalysed by aromatic-L-amino-acid/L-tryptophan decarboxylase: HKW67_17125, HKW67_19605.
L-Tryptophan => Tryptamine. L-Tryptophan <=> Tryptamine + CO2 (R00685, EC 4.1.1.105, 4.1.1.28). Catalysed by aromatic-L-amino-acid/L-tryptophan decarboxylase: HKW67_17125, HKW67_19605.
3-Hydroxyanthranilate => Cinnavalininate. 2 3-Hydroxyanthranilate + 4 Oxygen <=> Cinnavalininate + 2 Superoxide + 2 Hydrogen peroxide + 2 H+ (R02670, EC 1.11.1.21). Catalysed by catalase-peroxidase: katG (HKW67_17790).
(Indol-3-yl)acetamide => Indole-3-acetate. (Indol-3-yl)acetamide + H2O <=> Indole-3-acetate + Ammonia (R03096, EC 3.5.1.4). Catalysed by amidase: HKW67_01595, HKW67_02970, HKW67_17230.
2-Oxoadipate => Glutaryl-CoA. 2-Oxoadipate + CoA + NAD+ <=> Glutaryl-CoA + CO2 + NADH + H+ (R01933, EC 1.2.1.-). Catalysed by dihydrolipoyl dehydrogenase: lpdA (HKW67_11210), lpdA (HKW67_12680); 2-oxoglutarate dehydrogenase E2 component (dihydrolipoamide succinyltransferase): HKW67_04355.
Crotonoyl-CoA => (S)-3-Hydroxybutanoyl-CoA. (S)-3-Hydroxybutanoyl-CoA <=> Crotonoyl-CoA + H2O (R03026, EC 4.2.1.17). Catalysed by 3-hydroxyacyl-CoA dehydrogenase / enoyl-CoA hydratase / 3-hydroxybutyryl-CoA epimerase: fadJ (HKW67_21650).
(S)-3-Hydroxybutanoyl-CoA => Acetoacetyl-CoA. (S)-3-Hydroxybutanoyl-CoA + NAD+ <=> Acetoacetyl-CoA + NADH + H+ (R01975, EC 1.1.1.35). Catalysed by 3-hydroxyacyl-CoA dehydrogenase / enoyl-CoA hydratase / 3-hydroxybutyryl-CoA epimerase: fadJ.
Acetoacetyl-CoA => Acetyl-CoA. 2 Acetyl-CoA <=> CoA + Acetoacetyl-CoA (R00238, EC 2.3.1.9). Catalysed by acetyl-CoA C-acetyltransferase: HKW67_07935.
5-Hydroxykynurenine => 5-Hydroxykynurenamine. 5-Hydroxykynurenamine + CO2 <=> 5-Hydroxykynurenine (R04909, EC 4.1.1.28). Catalysed by aromatic-L-amino-acid/L-tryptophan decarboxylase: HKW67_17125, HKW67_19605.
